Phospholipid metabolism in Pedobacter heparinus DSM 2366

Class: Lipid metabolism. Proteins placed by automatic annotation (unreviewed entries).

Member: acyl phosphate:glycerol-3-phosphate acyltransferase (EC 2.3.1.275). Genes: plsY (Phep_1199, C6XS72)
  an acyl phosphate + sn-glycerol 3-phosphate = a 1-acyl-sn-glycero-3-phosphate + phosphate [RHEA:34075]
Member: phosphate acyltransferase (EC 2.3.1.274). Genes: plsX (Phep_3816, C6XUZ9)
  a fatty acyl-[ACP] + phosphate = an acyl phosphate + holo-[ACP] [RHEA:42292]
